Organism: Legionella busanensis. Proteins placed by automatic annotation (unreviewed entries).

Sub-pathway: UDP from UMP (UMPK route)
Step 1 of 1: UMP kinase (EC 2.7.4.22). Genes: pyrH (NCTC13316_01911, A0A378JNF0)
  UMP + ATP = UDP + ADP [RHEA:24400]

Sub-pathway: CTP from UDP
Step 2 of 2: CTP synthase (glutamine hydrolyzing) (EC 6.3.4.2). Genes: pyrG (NCTC13316_01215, A0A378JLD7)
  UTP + L-glutamine + ATP + H2O = CTP + L-glutamate + ADP + phosphate + 2 H(+) [RHEA:26426]
  UTP + NH4(+) + ATP = CTP + ADP + phosphate + 2 H(+) [RHEA:16597]
  L-glutamine + H2O = L-glutamate + NH4(+) [RHEA:15889]

Pathway: CTP biosynthesis via de novo pathway (pyrimidine metabolism) in Legionella busanensis.
